Organism: Rhizophagus irregularis. Proteins placed by automatic annotation (unreviewed entries).

Other members. Genes: RhiirA4_268969 (A0A2I1GVG6)

Pathway: L-alanine degradation via transaminase pathway (amino-acid degradation) in Rhizophagus irregularis.
